Organism: Mus musculus (translated from human by orthology)

Regulation collected from pathway and interaction resources:
E2f4 (Transcription factor E2F4) regulates transcription of [this gene product] [HTRIdb; PMID 17531812]

Target: Wfdc8
Identifier: Q4KUS1
Protein name: WAP four-disulfide core domain protein 8